vasopressin signaling pathway via receptor type 1
Rattus rattus, Rat Genome Database Pathway Ontology annotations

Vasopressin signaling via receptor type 1 couples to Gq alpha subunit leading to stimulation of phospholipase C beta, subsequent generation of second messengers and increase in intracellular calcium resulting in vasoconstriction.

Identifier: PW:0000712
Parent terms: is a vasopressin signaling pathway
Evidence codes: ISO sequence orthology

Genes annotated directly (5):
- Avpr1a (arginine vasopressin receptor 1A): ISO PMID:14624682
- Avp (arginine vasopressin): ISO PMID:14624682
- Avpr1b (arginine vasopressin receptor 1B): ISO PMID:14624682
- Gnaq (G protein subunit alpha q): ISO PMID:14624682
- Gna11 (G protein subunit alpha 11): ISO PMID:14624682
